# Folate biosynthesis - Bacteroides salyersiae
KEGG pathway bsal00790
Organism: Bacteroides salyersiae (Prokaryotes > Bacteria > Bacteroidota > Bacteroides)
The steps and any description are KEGG's general ones. This genome's genes are matched to them by orthology.
Only part of this genome's gene assignments is listed here.
Class: Metabolism > Metabolism of cofactors and vitamins

## Tetrahydrofolate biosynthesis, GTP => THF (module M00126, complete in this genome)
(1) GTP => Formamidopyrimidine nucleoside triphosphate. GTP + H2O <=> Formamidopyrimidine nucleoside triphosphate (R00428, EC 3.5.4.16). Catalysed by GTP cyclohydrolase IA: folE (K6V25_00535).
(2) Formamidopyrimidine nucleoside triphosphate => 2,5-Diaminopyrimidine nucleoside triphosphate. Formamidopyrimidine nucleoside triphosphate + H2O <=> 2,5-Diaminopyrimidine nucleoside triphosphate + Formate (R05046, EC 3.5.4.16). Catalysed by GTP cyclohydrolase IA: folE.
(3) 2,5-Diaminopyrimidine nucleoside triphosphate <=> 2,5-Diamino-6-(5'-triphosphoryl-3',4'-trihydroxy-2'-oxopentyl)-amino-4-oxopyrimidine (R05048, EC 3.5.4.16). Catalysed by GTP cyclohydrolase IA: folE.
(4) 2,5-Diamino-6-(5'-triphosphoryl-3',4'-trihydroxy-2'-oxopentyl)-amino-4-oxopyrimidine => 7,8-Dihydroneopterin 3'-triphosphate. 7,8-Dihydroneopterin 3'-triphosphate + H2O <=> 2,5-Diamino-6-(5'-triphosphoryl-3',4'-trihydroxy-2'-oxopentyl)-amino-4-oxopyrimidine (R04639, EC 3.5.4.16). Catalysed by GTP cyclohydrolase IA: folE.
(5) 7,8-Dihydroneopterin 3'-triphosphate => Dihydroneopterin phosphate. Reaction R04638.
(6) Dihydroneopterin phosphate => 7,8-Dihydroneopterin. Reaction R04621.
* Alternative to steps 5-6: 7,8-Dihydroneopterin 3'-triphosphate => 7,8-Dihydroneopterin. 7,8-Dihydroneopterin 3'-triphosphate + 3 H2O <=> 7,8-Dihydroneopterin + 3 Orthophosphate (R04620, EC 3.1.3.1). Catalysed by alkaline phosphatase: K6V25_06250.
(7) 7,8-Dihydroneopterin => 6-(Hydroxymethyl)-7,8-dihydropterin. 7,8-Dihydroneopterin <=> Glycolaldehyde + 6-(Hydroxymethyl)-7,8-dihydropterin (R03504, EC 4.1.2.25). Catalysed by 7,8-dihydroneopterin aldolase/epimerase/oxygenase: folB (K6V25_00030).
(8) 6-(Hydroxymethyl)-7,8-dihydropterin => 6-Hydroxymethyl-7,8-dihydropterin diphosphate. ATP + 6-(Hydroxymethyl)-7,8-dihydropterin <=> AMP + 6-Hydroxymethyl-7,8-dihydropterin diphosphate (R03503, EC 2.7.6.3). Catalysed by 2-amino-4-hydroxy-6-hydroxymethyldihydropteridine diphosphokinase: folK (K6V25_04330), K6V25_14815.
(9) From the product of step 7: 6-(Hydroxymethyl)-7,8-dihydropterin => Dihydropteroate. 6-(Hydroxymethyl)-7,8-dihydropterin + 4-Aminobenzoate <=> Dihydropteroate + H2O (R03066, EC 2.5.1.15). Catalysed by dihydropteroate synthase: folP (K6V25_06135).
(10) From the product of step 8: 6-Hydroxymethyl-7,8-dihydropterin diphosphate => Dihydropteroate. 6-Hydroxymethyl-7,8-dihydropterin diphosphate + 4-Aminobenzoate <=> Diphosphate + Dihydropteroate (R03067, EC 2.5.1.15). Catalysed by dihydropteroate synthase: folP.
(11) Dihydropteroate => Dihydrofolate. ATP + Dihydropteroate + L-Glutamate <=> ADP + Orthophosphate + Dihydrofolate (R02237, EC 6.3.2.12, 6.3.2.17). Catalysed by dihydrofolate synthase / folylpolyglutamate synthase: K6V25_17535.
(12) Dihydrofolate <=> Tetrahydrofolate. Tetrahydrofolate + NAD+ <=> Dihydrofolate + NADH + H+ (R00936, EC 1.5.1.3). Catalysed by dihydrofolate reductase: K6V25_20620. Alternatively: Tetrahydrofolate + NADP+ <=> Dihydrofolate + NADPH + H+ (R00939, EC 1.5.1.3). Catalysed by dihydrofolate reductase: K6V25_20620.

## PreQ1 biosynthesis, GTP => 7-Aminomethyl-7-deazaguanine (module M00988, complete in this genome)
(1) GTP => Formamidopyrimidine nucleoside triphosphate. Reaction R00428 (folE), as in step 1 of module M00126.
(2) Formamidopyrimidine nucleoside triphosphate => 2,5-Diaminopyrimidine nucleoside triphosphate. Reaction R05046 (folE), as in step 2 of module M00126.
(3) 2,5-Diaminopyrimidine nucleoside triphosphate => 2,5-Diamino-6-(5'-triphosphoryl-3',4'-trihydroxy-2'-oxopentyl)-amino-4-oxopyrimidine. Reaction R05048 (folE), as in step 3 of module M00126.
(4) 2,5-Diamino-6-(5'-triphosphoryl-3',4'-trihydroxy-2'-oxopentyl)-amino-4-oxopyrimidine => 7,8-Dihydroneopterin 3'-triphosphate. Reaction R04639 (folE), as in step 4 of module M00126.
(5) 7,8-Dihydroneopterin 3'-triphosphate => 6-Carboxy-5,6,7,8-tetrahydropterin. 7,8-Dihydroneopterin 3'-triphosphate + H2O <=> 6-Carboxy-5,6,7,8-tetrahydropterin + Acetaldehyde + Triphosphate (R09959, EC 4.1.2.50). Catalysed by 6-pyruvoyltetrahydropterin/6-carboxytetrahydropterin synthase: K6V25_09965.
(6) 6-Carboxy-5,6,7,8-tetrahydropterin => 7-Carboxy-7-carbaguanine. 6-Carboxy-5,6,7,8-tetrahydropterin <=> 7-Carboxy-7-carbaguanine + Ammonia (R10002, EC 4.3.99.3). Catalysed by 7-carboxy-7-deazaguanine synthase: K6V25_09970.
(7) 7-Carboxy-7-carbaguanine => 7-Cyano-7-carbaguanine. 2 ATP + Ammonia + 7-Carboxy-7-carbaguanine <=> 2 AMP + 2 Diphosphate + 7-Cyano-7-carbaguanine (R09978, EC 6.3.4.20). Catalysed by 7-cyano-7-deazaguanine synthase: queC (K6V25_18740).
(8) 7-Cyano-7-carbaguanine => 7-Aminomethyl-7-carbaguanine. 7-Aminomethyl-7-carbaguanine + 2 NADP+ <=> 7-Cyano-7-carbaguanine + 2 NADPH + 2 H+ (R07605, EC 1.7.1.13). Catalysed by 7-cyano-7-deazaguanine reductase: queF (K6V25_18735).

## Further reactions
* GTP => 2,5-Diamino-6-(5-phospho-D-ribosylamino)pyrimidin-4(3H)-one. GTP + 4 H2O <=> Formate + 2,5-Diamino-6-(5-phospho-D-ribosylamino)pyrimidin-4(3H)-one + 2 Orthophosphate (R00425, EC 3.5.4.25). Catalysed by 3,4-dihydroxy 2-butanone 4-phosphate synthase / GTP cyclohydrolase II: K6V25_07110.
* 7,8-Dihydroneopterin 3'-triphosphate => 6-Pyruvoyltetrahydropterin. 7,8-Dihydroneopterin 3'-triphosphate <=> 6-Pyruvoyltetrahydropterin + Triphosphate (R04286, EC 4.2.3.12). Catalysed by 6-pyruvoyltetrahydropterin/6-carboxytetrahydropterin synthase: K6V25_09965.
* 7,8-Dihydroneopterin => 7,8-Dihydroxanthopterin. 7,8-Dihydroneopterin + Oxygen <=> 7,8-Dihydroxanthopterin + Formate + Glycolaldehyde (R11037, EC 1.13.11.81). Catalysed by 7,8-dihydroneopterin aldolase/epimerase/oxygenase: folB.
* 7,8-Dihydroneopterin <=> 7,8-Dihydromonapterin (R11073, EC 5.1.99.8). Catalysed by 7,8-dihydroneopterin aldolase/epimerase/oxygenase: folB.
* Dihydrofolate <=> Folate. Dihydrofolate + NAD+ <=> Folate + NADH + H+ (R02235, EC 1.5.1.3). Catalysed by dihydrofolate reductase: K6V25_20620.
* Folate => Tetrahydrofolate. Tetrahydrofolate + 2 NAD+ <=> Folate + 2 NADH + 2 H+ (R00937, EC 1.5.1.3). Catalysed by dihydrofolate reductase: K6V25_20620.
* Tetrahydrofolate <=> THF-L-glutamate. ATP + Tetrahydrofolate + L-Glutamate <=> ADP + Orthophosphate + THF-L-glutamate (R00942, EC 6.3.2.17). Catalysed by dihydrofolate synthase / folylpolyglutamate synthase: K6V25_17535.
* Folate => Tetrahydrofolate. Tetrahydrofolate + 2 NADP+ <=> Folate + 2 NADPH + 2 H+ (R00940, EC 1.5.1.3). Catalysed by dihydrofolate reductase: K6V25_20620.
* Dihydrofolate <=> Folate. Dihydrofolate + NADP+ <=> Folate + NADPH + H+ (R02236, EC 1.5.1.3). Catalysed by dihydrofolate reductase: K6V25_20620.
* 7,8-Dihydrobiopterin => Tetrahydrobiopterin. Tetrahydrobiopterin + NADP+ <=> 7,8-Dihydrobiopterin + NADPH + H+ (R11765, EC 1.5.1.3). Catalysed by dihydrofolate reductase: K6V25_20620.
* Chorismate => 4-Amino-4-deoxychorismate. Chorismate + L-Glutamine <=> 4-Amino-4-deoxychorismate + L-Glutamate (R01716, EC 2.6.1.85). Catalysed by para-aminobenzoate synthetase component I: K6V25_14920.
* 4-Amino-4-deoxychorismate => 4-Aminobenzoate. 4-Amino-4-deoxychorismate <=> 4-Aminobenzoate + Pyruvate (R05553, EC 4.1.3.38). Catalysed by 4-amino-4-deoxychorismate lyase: K6V25_14915.
* THF-polyglutamate <=> THF-polyglutamate. ATP + THF-polyglutamate(n) + L-Glutamate <=> ADP + Orthophosphate + THF-polyglutamate(n+1) (R04241, EC 6.3.2.17). Catalysed by dihydrofolate synthase / folylpolyglutamate synthase: K6V25_17535.

## Modules complete in this genome
* Tetrahydrofolate biosynthesis, GTP => THF (M00126)
* PreQ1 biosynthesis, GTP => 7-Aminomethyl-7-deazaguanine (M00988)
